Novobiocin biosynthesis - Xylanimonas protaetiae
KEGG pathway xya00401
Organism: Xylanimonas protaetiae (Prokaryotes > Bacteria > Actinomycetota > Xylanimonas)
Derived from the reference map by orthology, which does not show that the pathway is active here.
Class: Metabolism > Biosynthesis of other secondary metabolites

[Reactions]
L-Tyrosine <=> 3-(4-Hydroxyphenyl)pyruvate. L-Tyrosine + 2-Oxoglutarate <=> 3-(4-Hydroxyphenyl)pyruvate + L-Glutamate (R00734, EC 2.6.1.9). Catalysed by histidinol-phosphate aminotransferase: hisC (ET471_04420), ET471_12000.
Prephenate => 3-(4-Hydroxyphenyl)pyruvate. Prephenate + NAD+ <=> 3-(4-Hydroxyphenyl)pyruvate + CO2 + NADH + H+ (R01728, EC 1.3.1.12). Catalysed by prephenate dehydrogenase: ET471_10000.
